# Macrococcoides canis KM2258

Carbohydrate-active enzymes of this genome, by CAZy family (locus or protein name [GenBank protein]).
Taxonomy ID: 1855823
Lineage: cellular organisms; Bacteria; Bacillati; Bacillota; Bacilli; Caryophanales; Staphylococcaceae; Macrococcoides
Glycoside Hydrolases (GH) in 13 proteins; GlycosylTransferases (GT) in 18 proteins; Carbohydrate-Binding Modules (CBM) in 7 proteins

GH3 (1): KFV04_07170 (NagZ) (fragment) [UTG99288.1]
GH13 (3): KFV04_11665 (TreC) [UTH00078.1]; KFV04_01180 [UTH00313.1]; KFV04_02060 [UTH00481.1]
GH32 (1): KFV04_02555 [UTH00564.1]
GH73 (2): KFV04_08315 [UTG99500.1]; KFV04_04075 [UTH00845.1]
GHnc (2): KFV04_04835 [UTH00985.1]; KFV04_03800 [UTH00794.1]
GT2 (3): KFV04_04145 [UTH00857.1]; KFV04_05075 [UTH01032.1]; KFV04_04105 [UTH01199.1]
GT4 (5): KFV04_06155 (BshA) [UTG99098.1]; KFV04_04110 [UTH00850.1]; KFV04_10750 (GtfA) [UTG99925.1]; KFV04_04125 [UTH00853.1]; KFV04_10765 (GtfA) [UTG99928.1]
GT5 (1): KFV04_04805 [UTH00979.1]
GT8 (2): KFV04_10745 (GtfB) (fragment) [UTG99924.1]; KFV04_10760 (GtfB) [UTG99927.1]
GT28 (2): KFV04_05955 [UTG99062.1]; KFV04_03995 [UTH00830.1]
GT35 (1): KFV04_04810 [UTH00980.1]
GT51 (2): KFV04_09355 [UTG99666.1]; KFV04_08005 [UTG99441.1]
GT119 (2): KFV04_10380 [UTG99855.1]; KFV04_04505 [UTH00924.1]
CBM48+GH13 (2): KFV04_04785 (PulA) [UTH00976.1]; KFV04_04790 (GlgB) [UTH00977.1]
CBM50 (1): KFV04_06295 [UTG99125.1]
CBM50+CBM50 (1): KFV04_03285 [UTH00697.1]
CBM50+CBM50+CBM50 (1): KFV04_10865 [UTG99945.1]
CBM50+CBM50+GHnc (2): KFV04_10425 [UTG99862.1]; KFV04_10420 [UTG99861.1]